Organism: Phyllostachys edulis
Source: MapMan bin assignment (PLAZA 5.0)

Genes assigned to this bin (2):
- PH02Gene05746
- PH02Gene21377

MapMan bin: Protein translocation > nucleus > nucleocytoplasmic transport > nuclear pore complex (NPC) > inner ring > scaffold nucleoporin (CPR5)
Identifier: 23.5.1.1.2.4
Parent bin: Protein translocation > nucleus > nucleocytoplasmic transport > nuclear pore complex (NPC) > inner ring
